Organism: Medicago truncatula
Source: MtruncatulaCyc table of 20230103 (computationally predicted pathway/genome database)

Reactions in order:
1. L-dopachrome => 5,6-dihydroxyindole-2-carboxylate (EC 5.3.3.12)
   enzyme: L-dopachrome tautomerase, encoded by MtrunA17_Chr4g0005151, MtrunA17_Chr4g0005161, MtrunA17_Chr4g0071761, MtrunA17_Chr4g0071771, MtrunA17_Chr7g0238011, MtrunA17_Chr7g0243451
2. 5,6-dihydroxyindole-2-carboxylate + dioxygen + a reduced two electron carrier => indole-5,6-quinone-2-carboxylate + 2 H2O + an oxidized electron carrier
   no enzyme is linked to this step in the database
3. H+ + L-dopachrome => 5,6-dihydroxyindole + CO2 (spontaneous)
4. 5,6-dihydroxyindole + dioxygen + a reduced two electron carrier => indole-5,6-quinone + 2 H2O + an oxidized electron carrier
   no enzyme is linked to this step in the database
5. indole-5,6-quinone + indole-5,6-quinone-2-carboxylate + 5,6-dihydroxyindole-2-carboxylate + 5,6-dihydroxyindole => melanochrome
   no enzyme is linked to this step in the database
   follows step 2
6. n melanochrome => eumelanin
   no enzyme is linked to this step in the database

Genes (6): MtrunA17_Chr4g0005151, MtrunA17_Chr4g0005161, MtrunA17_Chr4g0071761, MtrunA17_Chr4g0071771, MtrunA17_Chr7g0238011, MtrunA17_Chr7g0243451

This is the pathway eumelanin biosynthesis

Identifier: PWY-6498
Synonyms: melanochrome biosynthesis; melanogenesis
Pathway class: Other Biosynthesis
Evidence in the reference record: computational

Summary (from the reference record of this pathway):
Summary from MetaCyc:

Eumelanin is a common type of melanin pigment, which is found in hair and skin. There are two types of eumelanin, black and brown, which differ by their pattern of polymer bonds. A small amount of black eumelanin in the absence of other pigments causes grey hair, while a small amount of brown eumelanin in the absence of other pigments causes yellow (blond) color hair.

Spectroscopic studies of the biosynthesis of eumelanin showed that it takes place in three chromophoric phases. The first phase corresponds to the formation of the red pigment L-dopachrome (λmax 475 nm) (see L-dopa and L-dopachrome biosynthesis). The second phase corresponds to a purple intermediate, which was designated melanochrome, with a broad absorption maximum at 540 nm, and the third phase is characterized by a general absorption due to eumelanin.

The oxidation of L-dopachrome to melanochrome occurs spontaneously in vitro but has been shown to be under enzymatic control in vivo. L-dopachrome is converted into two compounds - a spontaneous decarboxylation to 5,6-dihydroxyindole, and an enzymatic tautomerization to 5,6-dihydroxyindole-2-carboxylate [PMID 4031539]. Both of these products are then oxidized to quinones, which are polymerized to form melanochrome and eventually eumelanin.

In vertebrates, the pathway involves the activities of three related proteins, all members of the tyrosinase gene family: tyrosinase (HS01248), tyrosinase-related protein 1 (G-11989) and tyrosinase-related protein 2 (G-11991).

The enzymatic activities of tyrosinase and tyrosinase-related protein 2 (L-dopachrome tautomerase) are well established. Tyrosinase is the initial, rate-limiting enzyme of melanogenesis, catalyzing the first two steps from L-tyrosine via L-dopa to dopaquinone, which goes through a series of spontaneous reactions yielding L-dopachrome (see L-dopa and L-dopachrome biosynthesis). Subsequently, the G-11991-encoded L-dopachrome tautomerase converts L-dopachrome into 5,6-dihydroxyindole-2-carboxylate (DHICA).

The role of the third family member, G-11989, is less clear. Despite its structural similarity to Tyr and Dct, the enzymatic function of Tyrp1 is controversial and might be species-specific [PMID 11775055]. A MONOMER-15620 (DHICA oxidase) activity has been demonstrated for the murine G-11989 protein [PMID 8027058, 7813420, 7855068], but in humans HS01248 and not TYRP1 performs this function [PMID 9758418, 11171088]. As Tyr and Tyrp1 are part of the ‘melanogenic complex’ and are known to form heterodimers, it is possible that the main function of human Tyrp1 is to stabilize tyrosinase [PMID 7787879, 9822646, 18042623].

The two products of L-dopachrome oxidation, indole-5,6-quinone and indole-5,6-quinone-2-carboxylate, polymerize to form a mixture of different dimers and trimers, known under the name melanochrome. The polymerization can be induced by the presence of certain metal ions such as Ni2+ or Zn2+, but could also be catalyzed enzymatically by tyrosinase or by peroxidases. Different routes were shown to result in the formation of different compounds. For example, studies using 5,6-dihydroxyindole as substrate found that the predominant product was the 2-2'-linked dimer 2-(5,6-dihydroxy-1H-indol-2-yl)-1H-indole-5,6-diol when metal ions were added, but the 2-4'-linked dimer 2-(5,6-dihydroxy-1H-indol-4-yl)-1H-indole-5,6-diol when tyrosinase was added. When peroxidase was added to the reaction, the 2-4'-linked dimer was still formed, but a third product, the 2-7'-linked dimer 2-(5,6-dihydroxy-1H-indol-7-yl)-1H-indole-5,6-diol was also present. Similarly, when indole-5,6-quinone-2-carboxylate was used as substrate, the predominant product was the 4-4'-linked dimer 4-(2-carboxylato-5,6-dihydroxy-1H-indol-4-yl)-5,6-dihydroxy-1H-indole-2-carboxylate when metal ions were added, but the 4-7'-linked dimer 7-(2-carboxylato-5,6-dihydroxy-1H-indol-4-yl)-5,6-dihydroxy-1H-indole-2-carboxylate when tyrosinase was added.

Defects in TYR result in various forms of albinism. Mutations in TYRP1 in mice result in brown fur, but mutations in the human gene result in a form of oculocutaneous albinism (OCA3).
